Organism: Salipiger profundus. Proteins placed by automatic annotation (unreviewed entries).

Member: L-erythrulose-1-phosphate isomerase (EC 5.3.1.33). Genes: Ga0080559_TMP2168 (A0A1U7D472), tpiA (Ga0080559_TMP4409, A0A1U7DAX6)
  L-erythrulose 1-phosphate = D-erythrulose 4-phosphate [RHEA:49588]

Pathway: erythritol degradation (carbohydrate metabolism) in Salipiger profundus.
